Pathway: Wnt signaling pathway - Trichogramma pretiosum
KEGG pathway tpre04310
Organism: Trichogramma pretiosum (Eukaryotes > Animals > Insects > Hymenoptera)
The steps and any description are KEGG's general ones. This genome's genes are matched to them by orthology.
Class: Environmental Information Processing > Signal transduction

Interactions and regulation (reference wiring, genes placed by orthology)
Key: -> activation, -| inhibition, => induced expression, =| repressed expression, --- binding, -+- dissociation, ..> indirect effect, -/- lost interaction, ... state change.
por -> Wnt6 group (Wnt6, Wnt10, wg, Wnt2, 106650279 [WNT4], 106656621 [WNT5], 106649350 [WNT11])
Wnt6 group -> fz/106658079 [FZD5_8]/106652152 [FZD9_10]; arr
arr --- fz/106658079 [FZD5_8]/106652152 [FZD9_10]
fz/106658079 [FZD5_8]/106652152 [FZD9_10] ..> dsh
dsh -| 106657507 [GSK3B]
dsh --- CkIIalpha/CkIIbeta
106657507 [GSK3B] -| 106660375 [CTNNB1]/106658022 [CTNNB1] (phosphorylation)
106660375 [CTNNB1]/106658022 [CTNNB1] -> 106659629 [TCF7L2]
106659629 [TCF7L2] => kay; CycD
Pka-C1/106650227 [PKA] --- Psn
Pka-C1/106650227 [PKA] -| 106657507 [GSK3B]
Pka-C1/106650227 [PKA] phosphorylates 106660375 [CTNNB1]/106658022 [CTNNB1]
Psn -> 106660375 [CTNNB1]/106658022 [CTNNB1]
106648948 [CSNK1A] --- Axn; 106660375 [CTNNB1]/106658022 [CTNNB1]
Axn --- 106656594 [CSNK1E]; dsh; 106657507 [GSK3B]; 106654206 [APC]; 106660375 [CTNNB1]/106658022 [CTNNB1]
106654206 [APC] --- 106660375 [CTNNB1]/106658022 [CTNNB1]; dsh
Sirt1 -| 106660375 [CTNNB1]/106658022 [CTNNB1]
pont --- 106659629 [TCF7L2]; 106660375 [CTNNB1]/106658022 [CTNNB1]
Med -> 106659629 [TCF7L2]
106656259 [EP300] --- 106659629 [TCF7L2]
nmo -| 106659629 [TCF7L2] (phosphorylation)
shf -| Wnt6 group
106656092 [BAMBI] -> arr; fz/106658079 [FZD5_8]/106652152 [FZD9_10] (binding/association)
106656092 [BAMBI] -> dsh
106649754 [APCDD1] -| Wnt6 group; arr
106654206 [APC] --- SkpA group (SkpA, 111693248 [SKP1], 111693284 [SKP1], 111693285 [SKP1], 111693220 [SKP1], 106655567 [SKP1], 106655568 [SKP1], 106654121 [SKP1], 106654235 [SKP1], 106654752 [SKP1], 106655286 [SKP1], 106655287 [SKP1], 106655288 [SKP1], 106655565 [SKP1], 106655985 [SKP1], 106656073 [SKP1], 106656153 [SKP1], 106656340 [SKP1], 106657892 [SKP1], 111694590 [SKP1])
SkpA group --- ebi
ebi --- 106654206 [APC]
ebi ubiquitinates 106660375 [CTNNB1]/106658022 [CTNNB1]
106655543 [SIAH1]/106655547 [SIAH1]/106656910 [SIAH1] --- 106650657 [CACYBP]; 106660375 [CTNNB1]/106658022 [CTNNB1]
106650657 [CACYBP] --- SkpA group
slmb ubiquitinates 106660375 [CTNNB1]/106658022 [CTNNB1]
slmb --- SkpA group
SkpA group --- Cul1
Cul1 --- Roc1a
CtBP -| 106659629 [TCF7L2]
106649384 [GRO]/106649669 [GRO] -| 106659629 [TCF7L2]
p120ctn -| 106659629 [TCF7L2]
Rho1 ..> bsk
Rho1 -+- DAAM
DAAM --- dsh
dsh ..> Rac1/Mtl/106657385 [RAC1]
dsh --- Vang; 106659698 [PRICKLE]
106659698 [PRICKLE] --- Vang
Rac1/Mtl/106657385 [RAC1] -> bsk
106649350 [WNT11] -> fz/106658079 [FZD5_8]/106652152 [FZD9_10]
fz/106658079 [FZD5_8]/106652152 [FZD9_10] --- dlp; Ror; dnt/106654493 [RYK]
106656621 [WNT5] -> fz/106658079 [FZD5_8]/106652152 [FZD9_10]
fz/106658079 [FZD5_8]/106652152 [FZD9_10] ..> 106654075 [PLCB]/106654319 [PLCB]/106655917 [PLCB]
106654075 [PLCB]/106654319 [PLCB]/106655917 [PLCB] is linked to CaMKII, 106648831 [PPP3C] group (106648831 [PPP3C], 106652049 [PPP3C], 106655179 [PPP3C], 106655750 [PPP3C], 106660541 [PPP3R]) and Pkc53E via Calcium cation

Genes
por (106659297): protein-serine O-palmitoleoyltransferase porcupine [K00181; EC 2.3.1.250]
wg (106658898): protein Wnt-1 [K03209]
Wnt2 (106660521): protein Wnt-2 [K03209]
106650279: protein Wnt-1-like [K00408]
106656621: protein Wnt-5b-like [K00444]
Wnt6 (106658905): protein Wnt-6 [K00445]
Wnt10 (106658543): protein Wnt-10a [K01357]
106649350: protein Wnt-11b-2-like [K01384]
shf (106660308): protein shifted-like [K01691]
dally (106650515): division abnormally delayed protein [K02306]
rk (106652962): lutropin-choriogonadotropic hormone receptor-like [K08399]
fz (106657486): frizzled-7-A [K02432]
106658079: frizzled-5-like [K02375]
106652152: frizzled-4-like [K02842]
arr (106654247): low-density lipoprotein receptor-related protein 6 [K03068]
106656092: BMP and activin membrane-bound inhibitor homolog [K10162]
106649754: protein APCDD1-like [K25812]
106656594: casein kinase I-like [K08960; EC 2.7.11.1]
dsh (106659075): segment polarity protein dishevelled homolog DVL-3 isoform X1 [K02353]
CkIIalpha (106655056): casein kinase II subunit alpha isoform X1 [K03097; EC 2.7.11.1]
CkIIbeta (106655655): casein kinase II subunit beta [K03115]
106657507: glycogen synthase kinase-3 beta isoform X3 [K03083; EC 2.7.11.26]
106660375: armadillo segment polarity protein-like [K02105]
106658022: armadillo segment polarity protein-like [K02105]
Axn (106658029): axin isoform X1 [K02157]
106654206: adenomatous polyposis coli homolog isoform X1 [K02085]
106648948: casein kinase I-like isoform X1 [K08957; EC 2.7.11.1]
106659629: protein pangolin, isoforms A/H/I/S isoform X1 [K04491]
Cby (106654236): protein chibby homolog 1 [K23402]
Sirt1 (106648661): NAD-dependent histone deacetylase Sir2 [K11411; EC 2.3.1.286]
CtBP (106658407): C-terminal-binding protein [K04496; EC 1.1.1.428]
106649384: protein groucho-like isoform X1 [K04497]
106649669: protein groucho-like isoform X1 [K04497]
p120ctn (106658439): catenin delta-2 isoform X1 [K23491]
106656259: histone acetyltransferase p300 isoform X1 [K04498; EC 2.3.1.48]
pont (106654666): ruvB-like helicase 1 [K04499; EC 5.6.2.4]
Med (106655201): mothers against decapentaplegic homolog 4 isoform X1 [K04501]
Smox (106658411): mothers against decapentaplegic homolog 3 [K23605]
nmo (106648586): serine/threonine-protein kinase NLK [K04468; EC 2.7.11.24]
kay (106656291): transcription factor kayak isoform X1 [K04502]
CycD (106657746): G1/S-specific cyclin-D2-like [K10151]
Psn (106652232): presenilin-1 isoform X1 [K04505; EC 3.4.23.-]
Pka-C1 (106652108): cAMP-dependent protein kinase catalytic subunit [K04345; EC 2.7.11.11]
106650227: cAMP-dependent protein kinase catalytic subunit beta-like [K04345; EC 2.7.11.11]
106655543: breast cancer type 1 susceptibility protein homolog [K04506; EC 2.3.2.27]
106655547: uncharacterized protein LOC106655547 [K04506; EC 2.3.2.27]
106656910: E3 ubiquitin-protein ligase SIAH1-like isoform X1 [K04506; EC 2.3.2.27]
106650657: calcyclin-binding protein [K04507]
111693248: E3 ubiquitin ligase complex SCF subunit sconC-like [K03094]
111693284: S-phase kinase-associated protein 1-like [K03094]
111693285: S-phase kinase-associated protein 1-like [K03094]
111693220: E3 ubiquitin ligase complex SCF subunit sconC-like [K03094]
106655567: S-phase kinase-associated protein 1-like [K03094]
106655568: S-phase kinase-associated protein 1-like [K03094]
SkpA (106651886): S-phase kinase-associated protein 1-like [K03094]
106654121: S-phase kinase-associated protein 1-like [K03094]
106654235: S-phase kinase-associated protein 1-like [K03094]
106654752: S-phase kinase-associated protein 1-like [K03094]
106655286: S-phase kinase-associated protein 1-like [K03094]
106655287: S-phase kinase-associated protein 1-like [K03094]
106655288: S-phase kinase-associated protein 1-like isoform X1 [K03094]
106655565: S-phase kinase-associated protein 1-like [K03094]
106655985: E3 ubiquitin ligase complex SCF subunit sconC-like [K03094]
106656073: S-phase kinase-associated protein 1-like [K03094]
106656153: S-phase kinase-associated protein 1-like [K03094]
106656340: S-phase kinase-associated protein 1-like [K03094]
106657892: S-phase kinase-associated protein 1-like [K03094]
111694590: S-phase kinase-associated protein 1-like [K03094]
ebi (106657321): F-box-like/WD repeat-containing protein TBL1XR1 [K04508]
slmb (106658447): beta-TrCP isoform X1 [K03362]
Cul1 (106658241): cullin-1 [K03347]
Roc1a (106652040): RING-box protein 1A [K03868; EC 2.3.2.32]
dlp (106649963): glypican-4 [K08110]
Ror (106658516): tyrosine-protein kinase transmembrane receptor Ror isoform X2 [K05122; EC 2.7.10.1]
dnt (106654636): tyrosine-protein kinase Dnt-like [K05128; EC 2.7.10.1]
106654493: tyrosine-protein kinase Drl-like [K05128; EC 2.7.10.1]
Vang (106655119): vang-like protein 2-B isoform X1 [K04510]
106659698: protein prickle-like [K04511]
DAAM (106648820): disheveled-associated activator of morphogenesis 1 isoform X2 [K04512]
Rho1 (106649757): ras-like GTP-binding protein Rho1 [K04513]
Rac1 (106659081): ras-related protein Rac1 [K04392]
Mtl (106654124): ras-related C3 botulinum toxin substrate 1 [K04392]
106657385: ras-like GTP-binding protein RhoL isoform X1 [K04392]
bsk (106656715): stress-activated protein kinase JNK [K04440; EC 2.7.11.24]
106654075: 1-phosphatidylinositol 4,5-bisphosphate phosphodiesterase-like [K05858; EC 3.1.4.11]
106654319: 1-phosphatidylinositol 4,5-bisphosphate phosphodiesterase classes I and II isoform X1 [K05858; EC 3.1.4.11]
106655917: 1-phosphatidylinositol 4,5-bisphosphate phosphodiesterase-like isoform X1 [K05858; EC 3.1.4.11]
CaMKII (106648576): calcium/calmodulin-dependent protein kinase type II alpha chain isoform X1 [K04515; EC 2.7.11.17]
106648831: serine/threonine-protein phosphatase 2B catalytic subunit alpha isoform-like isoform X2 [K04348; EC 3.1.3.16]
106652049: serine/threonine-protein phosphatase 2B catalytic subunit alpha isoform-like [K04348; EC 3.1.3.16]
106655179: serine/threonine-protein phosphatase 2B catalytic subunit 3-like isoform X3 [K04348; EC 3.1.3.16]
106655750: serine/threonine-protein phosphatase 2B catalytic subunit alpha isoform-like isoform X1 [K04348; EC 3.1.3.16]
106660541: calcineurin subunit B type 2 [K06268]
Pkc53E (106650510): protein kinase C, brain isozyme isoform X1 [K02677; EC 2.7.11.13]
